Organism: Cannabis sativa

Inferred computationally, by protein orthology, from the curated rice pathway; names of forms and residue numbers follow that pathway's proteins.

Steps (the source gives no order):

Reaction 1: D-ononitol+galactinol->D-galactosylononitol+myo-inositol
Inputs: D-ononitol + galactinol
Outputs: D-galactosylononitol + myo-inositol
Compartment: cytosol
Where:
  galactinol = alpha-D-galactosyl-(1->3)-1D-myo-inositol

Reaction 2: D-pinitol+galactinol->galactopinitol A+myo-inositol
Inputs: D-pinitol + galactinol
Outputs: galactopinitol A + myo-inositol
Compartment: cytosol
Catalysed by: galactosyltransferase family, hexosyltransferase activity (EC 2.4.1)
Where:
  galactosyltransferase family = any of Homologues of galactosyltransferase family protein (LOC_OS06G07905.1), LOC115709203, evm.TU.09.1437
  Homologues of galactosyltransferase family protein (LOC_OS06G07905.1) = any of LOC115698949, evm.TU.03.1784, LOC115711396

Participating genes (5): LOC115698949, LOC115709203, LOC115711396, evm.TU.03.1784, evm.TU.09.1437

These steps make up the pathway: Galactosylcyclitol biosynthesis
Plant Reactome R-CSC-1119341; GO: carbohydrate derivative biosynthetic process (GO:1901137)

Part of: Secondary metabolism